One subsystem of Gut microbiome atlas model msp_0750, a genome-scale metabolic model of unclassified Lachnoclostridium (metagenomic species pangenome msp_0750): 20 reactions.
The model file names no subsystems; reactions are grouped by the subsystem or pathway that their identifiers have in BiGG, VMH, KEGG or MetaCyc, so a group may be only a fragment of its pathway.

1. beta-D-Glucoside glucohydrolase, EC 3.2.1.21
   H2O + CELB => 2 beta-D-Glucose  (cytosol)

2. 1,4-beta-D-Glucan glucohydrolase, EC 3.2.1.74, 3.2.1.21
   H2O + CELB => 2 D-Glucose  (cytosol)

3. alpha,alpha-Trehalose:orthophosphate beta-D-glucosyltransferase, EC 2.4.1.64
   Phosphate + H+ + TRHL <=> D-Glucose + beta-D-Glucose 1-phosphate  (cytosol)

4. Amylomaltase (maltotriose), EC 2.4.1.25
   Maltose + Amylotriose <=> D-Glucose + Maltotetraose  (cytosol)

5. Amylomaltase (maltotetraose), EC 2.4.1.25
   Maltose + Maltotetraose <=> D-Glucose + Maltopentaose  (cytosol)

6. Amylomaltase (maltopentaose), EC 2.4.1.25
   Maltose + Maltopentaose <=> D-Glucose + Maltohexaose  (cytosol)

7. beta-D-Glucose 1-phosphate 1,6-phosphomutase, EC 5.4.2.6
   beta-D-Glucose 1-phosphate <=> beta-D-Glucose 6-phosphate  (cytosol)

8. Sucrose:orthophosphate alpha-D-glucosyltransferase, EC 2.4.1.7
   Phosphate + H+ + Sucrose <=> D-Fructose + Glucose-1-phosphate  (cytosol)

9. ATP:alpha-D-glucose-1-phosphate adenyltransferase, EC 2.7.7.27
   ATP + Glucose-1-phosphate <=> PPi + ADPglucose  (cytosol)

10. CTP:D-glucose-1-phosphate cytidylyltransferase, EC 2.7.7.33
   CTP + Glucose-1-phosphate <=> PPi + CDP-glucose  (cytosol)

11. 1,4-alpha-D-Glucan:orthophosphate alpha-D-glucosyltransferase, EC 2.4.1.1
   Phosphate + H+ + Starch <=> Glucose-1-phosphate + Amylose  (cytosol)

12. UDPglucuronate 4-epimerase, EC 5.1.3.6
   UDPglucuronate <=> UDPgalacturonate  (cytosol)

13. Protein-N(pai)-phosphohistidine:sugar N(pai)-phosphotransferase, EC 2.7.1.69
   H+ + Sucrose + Protein N-pros-phosphohistidine => 6-Phosphosucrose + Protein histidine  (cytosol)

14. Sucrose 6-phosphate fructohydrolase, EC 3.2.1.26
   H2O + 6-Phosphosucrose => D-glucose-6-phosphate + D-Fructose  (cytosol)

15. Cyclomaltodextrin dextrin-hydrolase (decyclizing), EC 3.2.1.54
   H2O + Cyclomaltodextrin => Maltodextrin  (cytosol)

16. D-Glucoside glucohydrolase, EC 3.2.1.21
   H2O + D-Glucoside => D-Glucose + ROH  (cytosol)

17. rxn11965, EC 2.7.1.69
   H+ + TRHL + Protein N-pros-phosphohistidine => Trehalose 6-phosphate + Protein histidine  (cytosol)

18. 1,4-alpha-D-Glucan maltohydrolase, EC 3.2.1.2
   Starch => 4 D-Glucose + Maltose  (cytosol)

19. alpha-D-Glucoside glucohydrolase, EC 3.2.1.20
   H2O + Maltose => 2 D-Glucose  (cytosol)

20. Protein-N(pai)-phosphohistidine:sugar N(pai)-phosphotransferase, EC 2.7.1.69
   H+ + Maltose + Protein N-pros-phosphohistidine => maltose-6-phosphate + Protein histidine  (cytosol)

Subsystem: Starch and sucrose metabolism